Exchange and demand reactions in Aquisalimonas asiatica CGMCC 1 6291
Subsystem of EMBL GEMs Aquisalimonas asiatica CGMCC 1 6291, a genome-scale metabolic model of Aquisalimonas asiatica CGMCC 1 6291. It holds 133 reactions.

Boundary reactions, extracellular space, both ways: D-Glucose; H2O; 1,4-alpha-D-glucan; H+; 2-Phosphoglycolate; L-Leucine; 3-Methylbutanoic acid; 3-Oxoadipate; L-Alanine; Chloride; Dextrin; Starch; L-Arabinose; 4-Aminobutanoate; Acetoacetate; Acetaldehyde; Acetate; Choline; Phosphate; Ammonium; Adenine; Acetamide; D-Alanyl-D-alanine; L-Asparagine; L-Glutamine; L-Threonine; L-Arginine; Maltose; Maltotriose; Fe3+; Potassium; L-Proline; Methanol; Butyrate (n-C4:0); Benzoate; Calcium; Magnesium; Mn2+; Co2+; Zinc; Succinate; Formate; Cold adapted KDO(2)-lipid (A); Oxalate; CO2; Cytosine; Cu2+; Cu+; Cyanate; O2; Diacetyl; Decanoate (n-C10:0); Dodecanoate (n-C12:0); D-Lactate; Dimethyl sulfide; Dimethyl sulfoxide; D-Galacturonate; Hexadecanoate (n-C16:0); Hexadecenoate (n-C16:1); Octadecanoate (n-C18:0); Octadecenoate (n-C18:1); Tetradecanoate (n-C14:0); Ethanol; H2; Fe2+; Enterochelin; Fe-enterobactin; Formamide; D-Fructose; Fumarate; Sn-Glycero-3-phosphoethanolamine; Glycerophosphoglycerol; D-Gluconate; D-Glucuronate; Glycine betaine; Glycolate; Glycerol; 4-Amino-4-deoxy-L-arabinose modified core oligosaccharide lipid A (G. metallireducens, variant 1); Guanine; Hydrogen sulfide; 4-Hydroxyphenylacetate; Hypoxanthine; Taurine; Isobutyrate; L-Isoleucine; Isethionic acid; KDO(2)-lipid IV(A); KDO(2)-lipid (A); L-Lactate; D-Malate; Maltoheptaose; Maltohexaose; Maltopentaose; Maltotetraose; L-Methionine; L Methionine S oxide; Molybdate; Nitrous oxide; Nitrite; Nitrate; Nitric oxide; Octanoate (n-C8:0); Phenylacetic acid; Phthiocerol dimycocerosate A (Mtb); Propionate (n-C3:0); Phenylpropanoate; L-Prolinylglycine; Pyridoxine; Pyruvate; Sulfate; L-Valine; Spermidine; D-Ribose; Sulfite; Sulfur; Sucrose; L-tartrate; Toluene; Thiosulfate; Tetradecenoate (n-C14:1); Xanthine; Xanthosine; Xylan (12 backbone units, 3 glcur side chain); Xylan (4 backbone units, 1 glcur side chain); Xylan (8 backbone units, 2 glcur side chain).

Boundary reactions, cytosol, leaves the system: 2-Octaprenyl-6-hydroxyphenol; P-Cresol; 4-Hydroxy-benzyl alcohol; 5'-deoxyribose; Bis-molybdopterin guanine dinucleotide; Heme O; Lipoate (protein bound); Siroheme.